Pathway: Acarbose and validamycin biosynthesis - Aquella oligotrophica
KEGG pathway nba00525
Organism: Aquella oligotrophica (Prokaryotes > Bacteria > Betaproteobacteria > Aquella)
Derived from the reference map by orthology, which does not show that the pathway is active here.
Class: Metabolism > Biosynthesis of other secondary metabolites

Reactions:
* D-Glucose 1-phosphate => dTDP-glucose. dTTP + D-Glucose 1-phosphate <=> Diphosphate + dTDP-glucose (R02328, EC 2.7.7.24). Catalysed by glucose-1-phosphate thymidylyltransferase: rfbA (CUN60_03465).
* dTDP-glucose => dTDP-4-oxo-6-deoxy-D-glucose. dTDP-glucose <=> dTDP-4-oxo-6-deoxy-D-glucose + H2O (R06513, EC 4.2.1.46). Catalysed by dTDP-glucose 4,6-dehydratase: rfbB (CUN60_03475).
